A KEGG organism pathway
Organism: Acidaminococcus intestini (Prokaryotes > Bacteria > other Bacillota > Acidaminococcus)
Genes are placed on KEGG's reference pathway by orthology. The organism may not use every step.

[Genes]
- recJ (Acin_0641): exonuclease recJ [K07462; EC 3.1.-.-]
- Acin_0161: single-strand DNA binding protein [K03111]
- recF (Acin_0004): recombination protein F [K03629]
- recO (Acin_0518): DNA repair protein recO [K03584]
- recR (Acin_1807): recombination protein RecR [K06187]
- recA (Acin_0363): recA protein [K03553]
- ruvA (Acin_0761): holliday junction DNA helicase ruvA [K03550]
- ruvB (Acin_0762): holliday junction DNA helicase ruvB [K03551; EC 5.6.2.4]
- ruvC (Acin_0760): crossover junction endodeoxyribonuclease ruvC [K01159; EC 3.1.21.10]
- recG (Acin_0387): ATP-dependent DNA helicase recG [K03655; EC 5.6.2.4]
- recD (Acin_2009): helicase [K03581; EC 3.1.11.5]
- dnaE (Acin_1661): DNA polymerase III [K02337; EC 2.7.7.7]
- polC (Acin_1603): DNA polymerase III [K03763; EC 2.7.7.7]
- dnaN (Acin_0003): DNA polymerase III [K02338; EC 2.7.7.7]
- dnaX (Acin_1809): DNA polymerase III [K02343; EC 2.7.7.7]
- holA (Acin_0529): DNA polymerase III subunit delta [K02340; EC 2.7.7.7]
- holB (Acin_1031): DNA polymerase III delta' subunit [K02341; EC 2.7.7.7]
- dnaQ (Acin_0503): DNA polymerase III [K02342; EC 2.7.7.7]
- Acin_2291: conserved hypothetical protein [K02342; EC 2.7.7.7]
- priA (Acin_0347): primosomal protein N [K04066; EC 5.6.2.4]

This pathway is Homologous recombination - Acidaminococcus intestini.
KEGG pathway ain03440
Class: Genetic Information Processing > Replication and repair

Homologous recombination (HR) is essential for the accurate repair of DNA double-strand breaks (DSBs), potentially lethal lesions. HR takes place in the late S-G2 phase of the cell cycle and involves the generation of a single-stranded region of DNA, followed by strand invasion, formation of a Holliday junction, DNA synthesis using the intact strand as a template, branch migration and resolution. It is investigated that RecA/Rad51 family proteins play a central role. The breast cancer susceptibility protein Brca2 and the RecQ helicase BLM (Bloom syndrome mutated) are tumor suppressors that maintain genome integrity, at least in part, through HR.
